EMBL GEMs Williamsia sterculiae CPCC 203464: Glycine, serine, alanine, and threonine metabolism
Organism: Williamsia sterculiae CPCC 203464
3 reactions and 2 genes.
The model file names no subsystems; reactions are grouped by the subsystem or pathway that their identifiers have in BiGG, VMH, KEGG or MetaCyc, so a group may be only a fragment of its pathway.

reaction | equation | compartment | EC | gene rule | PMID
HSDx | L-Homoserine + NAD+ <=> L-Aspartate 4-semialdehyde + H+ + NADH | cytosol | 1.1.1.3 | WP_076477215.1 | -
THRA2i: L-allo-Threonine Aldolase | L-Allo-threonine => Acetaldehyde + Glycine | cytosol | 4.1.2.5 | - | -
THRAi: Threonine aldolase | L-Threonine => Acetaldehyde + Glycine | cytosol | 4.1.2.5 | WP_076477230.1 | -

Genes: WP_076477215.1, WP_076477230.1